Regulon: LOC107415432 targets
Species: Ziziphus jujuba
Database: PlantRegMap
Product: homeobox-leucine zipper protein HAT5
Method: promoter motif matches that lie in conserved elements or pass the FunTFBS conservation filter

Targets with a functional binding site (FunTFBS) (9):
LOC107431123, LOC107427814, LOC107410829, LOC107425627, LOC107416593, LOC107435117, LOC107412341, LOC107414698, LOC107432236

Targets with a motif in a conserved element (16):
LOC107405193, LOC107406225, LOC107413042, LOC107415369, LOC107416725, LOC107417055, LOC107417217, LOC107417614, LOC107421351, LOC107424723, LOC107425881, LOC107425915, LOC107425936, LOC107428066, LOC107428950, LOC107434832
